# Sphingolipid metabolism - Oceanobacillus zhaokaii
KEGG pathway ocn00600
Organism: Oceanobacillus zhaokaii (Prokaryotes > Bacteria > Bacilli > Oceanobacillus)
Genes are placed on KEGG's reference pathway by orthology. The organism may not use every step.
Class: Metabolism > Lipid metabolism

## Reactions
  Digalactosylceramide => Galactosylceramide. Digalactosylceramide + H2O <=> Galactosylceramide + D-Galactose (R04019, EC 3.2.1.22). Catalysed by alpha-galactosidase: CUC15_17185.
  alpha-D-Galactosyl-(1->4)-beta-D-galactosyl-(1->4)-beta-D-glucosyl-(1<->1)-ceramide => Lactosylceramide. alpha-D-Galactosyl-(1->4)-beta-D-galactosyl-(1->4)-beta-D-glucosyl-(1<->1)-ceramide + H2O <=> D-Galactose + Lactosylceramide (R03618, EC 3.2.1.22). Catalysed by alpha-galactosidase: CUC15_17185.
